Alternate Carbon Metabolism in Sphingobium japonicum UT26S
Subsystem of EMBL GEMs Sphingobium japonicum UT26S, a genome-scale metabolic model of Sphingobium japonicum UT26S. It holds 89 reactions and 74 genes.
The model file names no subsystems; reactions are grouped by the subsystem or pathway that their identifiers have in BiGG, VMH, KEGG or MetaCyc, so a group may be only a fragment of its pathway.

reaction | equation | compartment | EC | gene rule | PMID
S-Propane-1,2-diol facilitated transport | (S)-Propane-1,2-diol [extracellular space] <-> (S)-Propane-1,2-diol [cytosol] | several | - | - | -
Lacaldehyde reductase (S-propane-1,2-diol forming) | H+ + L-Lactaldehyde + Nicotinamide adenine dinucleotide - reduced <-> (S)-Propane-1,2-diol + Nicotinamide adenine dinucleotide | cytosol | 1.1.1.77 | SJA_RS17100 | -
2-dehydro-D-gluconate reductase (NADPH) | H+ + Nicotinamide adenine dinucleotide phosphate - reduced + 2-Dehydro-D-gluconate -> D-Gluconate + Nicotinamide adenine dinucleotide phosphate | cytosol | 1.1.1.215 | SJA_RS00095 | -
5-dehydro-D-gluconate reductase | 5-Dehydro-D-gluconate + H+ + Nicotinamide adenine dinucleotide phosphate - reduced <-> D-Gluconate + Nicotinamide adenine dinucleotide phosphate | cytosol | 1.1.1.69 | SJA_RS00690 or SJA_RS18065 or SJA_RS08860 | -
2hh24dd hydratase | H2O + 2-Hydroxyhepta-2-4-dienedioate -> 2,4-Dihydroxyhept-2-enedioate | cytosol | - | SJA_RS05575 | -
2,4-dihydroxyhept-2-ene-1,7-dioic acid aldolase | 2,4-Dihydroxyhept-2-enedioate -> Pyruvate + Succinic semialdehyde | cytosol | 4.1.2.52 | - | -
2-dehydro-3-deoxy-6-phosphogalactonate aldolase | 2-Dehydro-3-deoxy-D-galactonate 6-phosphate <-> Glyceraldehyde 3-phosphate + Pyruvate | cytosol | 4.1.2.55 | SJA_RS02840 | -
N-acetylmuramate 6-phosphate hydrolase | N-acetylmuramate 6-phosphate + H2O -> N-Acetyl-D-glucosamine 6-phosphate + D-Lactate | cytosol | 4.2.1.126 | - | -
Alcohol dehydrogenase (methanol) | Methanol + Nicotinamide adenine dinucleotide <-> Formaldehyde + H+ + Nicotinamide adenine dinucleotide - reduced | cytosol | 1.1.1.244 | SJA_RS17100 | -
Alcohol dehydrogenase (glycerol) | D-Glyceraldehyde + H+ + Nicotinamide adenine dinucleotide - reduced <-> Glycerol + Nicotinamide adenine dinucleotide | cytosol | 1.1.1.72 | SJA_RS20135 or SJA_RS18095 | -
Glycerol kinase | ATP + Glycerol -> ADP + Glycerol 3-phosphate + H+ | cytosol | 2.7.1.30 | SJA_RS03435 | -
Glycerol-3-phosphate dehydrogenase (NADP) | Glycerol 3-phosphate + Nicotinamide adenine dinucleotide phosphate <-> Dihydroxyacetone phosphate + H+ + Nicotinamide adenine dinucleotide phosphate - reduced | cytosol | 1.1.1.94 | SJA_RS01530 | -
Glycerol-3-phosphatase | Glycerol 3-phosphate + H2O -> Glycerol + Phosphate | cytosol | 3.1.3.21 | WP_013053679.1 | -
Alcohol dehydrogenase (butanol) | Nicotinamide adenine dinucleotide + Butanol <-> Butanal + H+ + Nicotinamide adenine dinucleotide - reduced | cytosol | 1.1.1, 1.1.1.- | SJA_RS17100 | -
Aldehyde dehydrogenase (butanal, NAD) | Butanal + H2O + Nicotinamide adenine dinucleotide -> Butyrate (n-C4:0) + 2 H+ + Nicotinamide adenine dinucleotide - reduced | cytosol | - | SJA_RS06545 | -
Aldehyde dehydrogenase (phenylacetaldehyde, NAD) | H2O + Nicotinamide adenine dinucleotide + Phenylacetaldehyde <-> 2 H+ + Nicotinamide adenine dinucleotide - reduced + Phenylacetic acid | cytosol | 1.2.1.5 | SJA_RS06545 or WP_041385621.1 | -
Phenylacetate-CoA ligase | ATP + Coenzyme A + Phenylacetic acid -> AMP + Phenylacetyl-CoA + Diphosphate | cytosol | 6.2.1.30 | - | -
Ring 1,2-phenylacetyl-CoA epoxidase (NADPH) | H+ + Nicotinamide adenine dinucleotide phosphate - reduced + O2 + Phenylacetyl-CoA -> H2O + Nicotinamide adenine dinucleotide phosphate + Ring 1,2-epoxyphenylacetyl-CoA | cytosol | - | - | -
Ring 1,2-epoxyphenylacetyl-CoA isomerase (oxepin-CoA forming) | Ring 1,2-epoxyphenylacetyl-CoA <-> 2-oxepin-2(3H)-ylideneacetyl-CoA | cytosol | - | SJA_RS18605 | -
Oxepin-CoA hydrolase/ 3-oxo-5,6-dehydrosuberyl-CoA semialdehyde dehydrogenase (NADP+) | 2-oxepin-2(3H)-ylideneacetyl-CoA + 2 H2O + Nicotinamide adenine dinucleotide phosphate -> 3-oxo-5,6-dehydrosuberyl-CoA + 2 H+ + Nicotinamide adenine dinucleotide phosphate - reduced | cytosol | - | SJA_RS18690 | -
3-oxo-5,6-dehydrosuberyl-CoA thiolase | 3-oxo-5,6-dehydrosuberyl-CoA + Coenzyme A -> 2,3-dehydroadipyl-CoA + Acetyl-CoA | cytosol | 2.3.1.223 | (SJA_RS01865 and SJA_RS18605) or (SJA_RS18605 and SJA_RS19200) | -
2,3-dehydroadipyl-CoA hydratase | 2,3-dehydroadipyl-CoA + H2O <-> (3S)-3-Hydroxyadipyl-CoA | cytosol | 4.2.1.17 | SJA_RS01805 or SJA_RS06560 or SJA_RS06320 | -
3-hydroxyadipyl-CoA dehydrogenase (NAD+) | (3S)-3-Hydroxyadipyl-CoA + Nicotinamide adenine dinucleotide <-> H+ + Nicotinamide adenine dinucleotide - reduced + 3-Oxoadipyl-CoA | cytosol | 1.1.1.35 | - | -
Aldehyde dehydrogenase (propanal, NADP) | H2O + Nicotinamide adenine dinucleotide phosphate + Propanal -> 2 H+ + Nicotinamide adenine dinucleotide phosphate - reduced + Propionate (n-C3:0) | cytosol | - | adh | -
Acetate-CoA ligase (ADP-forming) | ATP + Coenzyme A + Propionate (n-C3:0) -> ADP + Phosphate + Propanoyl-CoA | cytosol | 6.2.1.13 | acs | -
Pyruvate synthase | 2-Oxobutanoate + Coenzyme A + Ferredoxin (oxidized form 4:2) <-> CO2 + H+ + Propanoyl-CoA + Ferredoxin (reduced form 4:2) | cytosol | - | - | -
4-methyl-2-oxopentaoate dehydrogenase (ferredoxin) | 4-Methyl-2-oxopentanoate + Coenzyme A + Ferredoxin (oxidized form 4:2) <-> CO2 + H+ + Isovaleryl-CoA + Ferredoxin (reduced form 4:2) | cytosol | - | - | -
Propanoyl-CoA: succinate CoA-transferase | Propanoyl-CoA + Succinate -> Propionate (n-C3:0) + Succinyl-CoA | cytosol | 2.8.3.1 | SJA_RS02750 | -
Methylmalonyl-CoA mutase | Succinyl-CoA -> (S)-Methylmalonyl-CoA | cytosol | - | scpA | -
Methylmalonyl-CoA decarboxylase | H+ + (S)-Methylmalonyl-CoA -> CO2 + Propanoyl-CoA | cytosol | 4.1.1.9 | - | -
Methylmalonyl-CoA epimerase | (R)-Methylmalonyl-CoA <-> (S)-Methylmalonyl-CoA | cytosol | 5.1.99.1 | SJA_RS18640 or mce | -
Methylmalonyl-CoA mutase | Succinyl-CoA -> (R)-Methylmalonyl-CoA | cytosol | 5.4.99.2 | scpA | -
Allantoate amidohydrolase | Allantoate + 2 H+ + 2 H2O -> CO2 + 2 Ammonium + (-)-Ureidoglycolate | cytosol | 3.5.3.9 | SJA_RS15415 | -
Altronate hydrolase | D-Altronate -> 2-Dehydro-3-deoxy-D-gluconate + H2O | cytosol | 4.2.1.7 | - | -
2-dehydro-3-deoxygluconokinase | 2-Dehydro-3-deoxy-D-gluconate + ATP -> 2-Dehydro-3-deoxy-D-gluconate 6-phosphate + ADP + H+ | cytosol | 2.7.1.45 | SJA_RS10745 | -
L-fucose isomerase | D Arabinose <-> D-Ribulose | cytosol | 5.3.1.3 | mutS | -
L-arabinose isomerase | L-Arabinose <-> L-Ribulose | cytosol | 5.3.1.4 | - | -
L-ribulokinase (L-ribulose) | ATP + L-Ribulose -> ADP + H+ + L-Ribulose 5-phosphate | cytosol | 2.7.1.16 | - | -
L-ribulose-phosphate 4-epimerase | L-Ribulose 5-phosphate <-> D-Xylulose 5-phosphate | cytosol | 5.1.3.4 | SJA_RS03130 or WP_041386183.1 | -
3,5-cyclic-nucleotide phosphodiesterase | H2O + Cyclic diguanosine monophosphate -> H+ + 5-Phosphoguanylyl(3->5)guanosine | cytosol | - | SJA_RS14735 or SJA_RS04280 or SJA_RS02330 or SJA_RS04370 or SJA_RS15735 | -
Galactonate dehydratase | D-Galactonate -> 2-Dehydro-3-deoxy-D-galactonate + H2O | cytosol | 4.2.1.6 | SJA_RS02840 or manD | -
2-dehydro-3-deoxygalactonokinase | 2-Dehydro-3-deoxy-D-galactonate + ATP -> 2-Dehydro-3-deoxy-D-galactonate 6-phosphate + ADP + H+ | cytosol | 2.7.1.58 | SJA_RS02835 | -
Glucuronate isomerase (D-glucuronate) | D-Glucuronate <-> D-Fructuronate | cytosol | 5.3.1.12 | uxaC | -
Mannonate oxidoreductase | D-Mannonate + Nicotinamide adenine dinucleotide <-> D-Fructuronate + H+ + Nicotinamide adenine dinucleotide - reduced | cytosol | 1.1.1.57 | SJA_RS18365 | -
Glucuronate isomerase (D-galacturonate) | D-Galacturonate <-> D-Tagaturonate | cytosol | 5.3.1.12 | uxaC | -
Tagaturonate reductase | D-Altronate + Nicotinamide adenine dinucleotide <-> H+ + Nicotinamide adenine dinucleotide - reduced + D-Tagaturonate | cytosol | 1.1.1.58 | - | -
Hydroxypyruvate isomerase | Hydroxypyruvate <-> 2-Hydroxy-3-oxopropanoate | cytosol | 5.3.1.22 | WP_013053931.1 | -
Tartronate semialdehyde reductase | 2-Hydroxy-3-oxopropanoate + H+ + Nicotinamide adenine dinucleotide - reduced <-> (R)-Glycerate + Nicotinamide adenine dinucleotide | cytosol | 1.1.1.60 | SJA_RS07170 or SJA_RS18455 | -
Hydroxypyruvate reductase (NADH) | H+ + Hydroxypyruvate + Nicotinamide adenine dinucleotide - reduced -> (R)-Glycerate + Nicotinamide adenine dinucleotide | cytosol | 1.1.1.81 | serA or SJA_RS00095 or SJA_RS11015 | -
Hydroxypyruvate reductase (NADPH) | H+ + Hydroxypyruvate + Nicotinamide adenine dinucleotide phosphate - reduced -> (R)-Glycerate + Nicotinamide adenine dinucleotide phosphate | cytosol | 1.1.1.81 | SJA_RS00095 | -
L-idonate 5-dehydrogenase | 5-Dehydro-D-gluconate + H+ + Nicotinamide adenine dinucleotide - reduced <-> L-Idonate + Nicotinamide adenine dinucleotide | cytosol | 1.1.1.366 | - | -
Ketoinositol reductase | Myo-Inositol + Nicotinamide adenine dinucleotide phosphate <-> H+ + Nicotinamide adenine dinucleotide phosphate - reduced + 2-Inosose | cytosol | - | WP_020819762.1 | -
B-galactosidase | H2O + Lactose -> D-Galactose + D-Glucose | cytosol | 3.2.1.23 | SJA_RS03820 | -
Galactokinase | ATP + D-Galactose <-> ADP + Alpha-D-Galactose 1-phosphate + H+ | cytosol | 2.7.1.6 | - | -
UDPglucose--hexose-1-phosphate uridylyltransferase | Alpha-D-Galactose 1-phosphate + UDPglucose <-> D-Glucose 1-phosphate + UDPgalactose | cytosol | 2.7.7.12 | - | -
Phosphoglucomutase | D-Glucose 1-phosphate <-> D-Glucose 6-phosphate | cytosol | 5.4.2.5 | pgmG or WP_013053679.1 | -
Alpha,alpha-trehalose-phosphate synthase (UDP-forming) | D-Glucose 6-phosphate + UDPglucose -> H+ + Alpha,alpha'-Trehalose 6-phosphate + UDP | cytosol | 2.4.1.15 | otsA | -
Trehalose-phosphatase | H2O + Alpha,alpha'-Trehalose 6-phosphate -> Phosphate + Trehalose | cytosol | 3.1.3.12 | otsB or otsA | -
Maltose trehalose isomerase | Trehalose <-> Maltose | cytosol | 5.4.99.16 | - | -
UDPglucose 4-epimerase | UDPglucose <-> UDPgalactose | cytosol | 5.1.3.2 | SJA_RS05245 or galE or SJA_RS16385 or SJA_RS05240 | -
B-galactosidase | H2O + Lactose -> D-Galactose + D-Glucose | periplasm | 3.2.1.23 | SJA_RS03820 or SJA_RS17895 | -
Lactaldehyde dehydrogenase | H2O + L-Lactaldehyde + Nicotinamide adenine dinucleotide -> 2 H+ + L-Lactate + Nicotinamide adenine dinucleotide - reduced | cytosol | 1.2.1.22 | SJA_RS06545 or SJA_RS20135 or adh | -
Malate decarboxylating oxidoreductase (decarboxylating) | D-Malate + Nicotinamide adenine dinucleotide -> CO2 + Nicotinamide adenine dinucleotide - reduced + Pyruvate | cytosol | 1.1.1.83 | - | -
2-methylcitrate dehydratase | 2-Methylcitrate -> Cis-2-Methylaconitate + H2O | cytosol | 4.2.1.79 | - | -
2-methylisocitrate dehydratase | Cis-2-Methylaconitate + H2O <-> Methylisocitrate | cytosol | 4.2.1.99 | acnA | -
Maltodextrin glucosidase (maltoheptaose) | H2O + Maltoheptaose -> D-Glucose + Maltohexaose | cytosol | 3.2.1.20 | SJA_RS05340 | -
Maltodextrin glucosidase (maltohexaose) | H2O + Maltohexaose -> D-Glucose + Maltopentaose | cytosol | 3.2.1.20 | SJA_RS05340 | -
Maltodextrin glucosidase (maltopentaose) | H2O + Maltopentaose -> D-Glucose + Maltotetraose | cytosol | 3.2.1.74 | SJA_RS05340 | -
Maltodextrin glucosidase (maltotetraose) | H2O + Maltotetraose -> D-Glucose + Maltotriose | cytosol | - | SJA_RS05340 | -
Maltodextrin glucosidase (maltotriose) | H2O + Maltotriose -> D-Glucose + Maltose | cytosol | 3.2.1.20 | SJA_RS05340 | -
D-mannonate hydrolyase | D-Mannonate -> 2-Dehydro-3-deoxy-D-gluconate + H2O | cytosol | 4.2.1.8 | - | -
2-oxopent-4-enoate hydratase | H2O + 2-Oxopent-4-enoate -> 4-Hydroxy-2-oxopentanoate | cytosol | 4.2.1.80 | WP_013039620.1 or SJA_RS05575 | -
4-hydroxy-2-oxopentanoate aldolase | 4-Hydroxy-2-oxopentanoate -> Acetaldehyde + Pyruvate | cytosol | 4.1.3.39 | dmpG | -
Aldehyde dehydrogenase (acetaldehyde, NAD) | Acetaldehyde + H2O + Nicotinamide adenine dinucleotide -> Acetate + 2 H+ + Nicotinamide adenine dinucleotide - reduced | cytosol | 1.2.1.5 | SJA_RS02825 or SJA_RS06545 or adh | -
Aldehyde dehydrogenase (acetaldehyde, NADP) | Acetaldehyde + H2O + Nicotinamide adenine dinucleotide phosphate -> Acetate + 2 H+ + Nicotinamide adenine dinucleotide phosphate - reduced | cytosol | 1.2.1.5 | adh | -
Phosphoglycolate phosphatase | 2-Phosphoglycolate + H2O -> Glycolate + Phosphate | cytosol | 3.1.3.18 | SJA_RS07265 or SJA_RS11510 | -
Glycolate oxidase | Glycolate + Ubiquinone-8 -> Glyoxylate + Ubiquinol-8 | cytosol | - | - | -
Glycolate oxidase | 2-Demethylmenaquinone 8 + Glycolate -> 2-Demethylmenaquinol 8 + Glyoxylate | cytosol | - | - | -
Phosphomannomutase | D-Mannose 1-phosphate <-> D-Mannose 6-phosphate | cytosol | 5.4.2.8 | SJA_RS02520 or SJA_RS14285 or pgmG | -
Mannose-6-phosphate isomerase | D-Mannose 6-phosphate <-> D-Fructose 6-phosphate | cytosol | 5.3.1.8 | SJA_RS12290 or SJA_RS14275 or SJA_RS14420 | -
Sorbitol-6-phosphate dehydrogenase | Nicotinamide adenine dinucleotide + D-Sorbitol 6-phosphate <-> D-Fructose 6-phosphate + H+ + Nicotinamide adenine dinucleotide - reduced | cytosol | 1.1.1.140 | SJA_RS21260 | -
Phosphopentomutase | Alpha-D-Ribose 1-phosphate <-> Alpha-D-Ribose 5-phosphate | cytosol | 5.4.2, 5.4.2.2, 5.4.2.7 | SJA_RS08480 or pgmG | -
Ribokinase | ATP + D-Ribose -> ADP + H+ + Alpha-D-Ribose 5-phosphate | cytosol | 2.7.1.15 | - | -
Sucrose hydrolyzing enzyme | H2O + Sucrose -> D-Fructose + D-Glucose | cytosol | 3.2.1.48 | SJA_RS05340 | -
Hexokinase (D-fructose:ATP) | ATP + D-Fructose -> ADP + D-Fructose 6-phosphate + H+ | cytosol | 2.7.1.4 | SJA_RS01520 or SJA_RS14405 | -
Xylose isomerase | D-Xylose <-> D-Xylulose | cytosol | 5.3.1.5 | - | -
Xylulokinase | ATP + D-Xylulose -> ADP + H+ + D-Xylulose 5-phosphate | cytosol | 2.7.1.17 | - | -
Formyl-CoA Transferase | Formyl-CoA + Oxalate <-> Formate + Oxalyl-CoA | cytosol | 2.8.3.16 | SJA_RS01090 or SJA_RS17125 | -
Oxalyl-CoA decarboxylase | H+ + Oxalyl-CoA -> CO2 + Formyl-CoA | cytosol | 4.1.1.8 | - | -

Genes: SJA_RS00095, SJA_RS05575, SJA_RS00690, SJA_RS18065, SJA_RS08860, acs, SJA_RS17100, SJA_RS20135, SJA_RS18095, SJA_RS06545, WP_041385621.1, SJA_RS02825, adh, SJA_RS15415, mutS, SJA_RS14735, SJA_RS04280, SJA_RS02330, SJA_RS04370, SJA_RS15735, SJA_RS02835, SJA_RS10745, SJA_RS02840, SJA_RS01805, SJA_RS06560, SJA_RS06320, SJA_RS01090, SJA_RS17125, SJA_RS01530, WP_013053679.1, manD, SJA_RS03435, uxaC, SJA_RS01520, SJA_RS14405, dmpG, WP_013053931.1, serA, SJA_RS11015, WP_020819762.1, SJA_RS03820, SJA_RS17895, SJA_RS12290, SJA_RS14275, SJA_RS14420, SJA_RS18365, acnA, SJA_RS05340, SJA_RS18640, mce, scpA, WP_013039620.1, SJA_RS18690, SJA_RS01865, SJA_RS18605, SJA_RS19200, SJA_RS07265, SJA_RS11510, pgmG, SJA_RS02520, SJA_RS14285, SJA_RS02750, SJA_RS08480, SJA_RS03130, WP_041386183.1, SJA_RS21260, otsB, otsA, SJA_RS07170, SJA_RS18455, SJA_RS05245, galE, SJA_RS16385, SJA_RS05240